Vitamins and Cofactor Biosynthesis in Chroogloeocystis siderophila 5 2 s c 1
Subsystem of EMBL GEMs Chroogloeocystis siderophila 5 2 s c 1, a genome-scale metabolic model of Chroogloeocystis siderophila 5 2 s c 1. It holds 6 reactions and 4 genes.
The model file names no subsystems; reactions are grouped by the subsystem or pathway that their identifiers have in BiGG, VMH, KEGG or MetaCyc, so a group may be only a fragment of its pathway.

1. Oxygen Independent coproporphyrinogen-III oxidase
   2 S-Adenosyl-L-methionine + Coproporphyrinogen III + 2 NADPH + 2 Ferredoxin (oxidized form 4:2) -> 2 CO2 + 2 5'-Deoxyadenosine + 2 H+ + 2 L-Methionine + 2 NADP+ + Protoporphyrinogen IX + 2 Ferredoxin (reduced form 4:2)  (cytosol)
   Genes: WP_073551741.1

2. Hydroxymethylpyrimidine kinase (CTP)
   4-Amino-5-hydroxymethyl-2-methylpyrimidine + CTP -> 4-Amino-2-methyl-5-phosphomethylpyrimidine + CDP + H+  (cytosol)
   Genes: WP_073550558.1

3. Hydroxymethylpyrimidine kinase (UTP)
   4-Amino-5-hydroxymethyl-2-methylpyrimidine + UTP -> 4-Amino-2-methyl-5-phosphomethylpyrimidine + H+ + UDP  (cytosol)
   Genes: WP_073550558.1

4. Hydroxymethylpyrimidine kinase (GTP)
   4-Amino-5-hydroxymethyl-2-methylpyrimidine + GTP -> 4-Amino-2-methyl-5-phosphomethylpyrimidine + GDP + H+  (cytosol)
   Genes: WP_073550558.1

5. 5,10-methylenetetrahydrofolate reductase (FADH2), EC 1.7.99.5
   FADH2 + H+ + 5,10-Methylenetetrahydrofolate -> 5-Methyltetrahydrofolate + FAD  (cytosol)
   Genes: WP_073549349.1

6. Phosphopantothenate-cysteine ligase, EC 6.3.2.5
   D-4'-Phosphopantothenate + CTP + L-Cysteine -> N-((R)-4-Phosphopantothenoyl)-L-cysteine + CDP + H+ + Phosphate  (cytosol)
   Genes: WP_073549545.1